Pyrimidine metabolism - Uncinocarpus reesii
KEGG pathway ure00240
Organism: Uncinocarpus reesii (Eukaryotes > Fungi > Ascomycetes > Eurotiomycetes)
The steps and any description are KEGG's general ones. This genome's genes are matched to them by orthology.
Class: Metabolism > Nucleotide metabolism

## Pyrimidine deoxyribonucleotide biosynthesis, UDP => dTTP (module M00938, complete in this genome)
1. UDP => dUDP. dUDP + Thioredoxin disulfide + H2O <=> Thioredoxin + UDP (R02018, EC 1.17.4.1). Catalysed by ribonucleoside-diphosphate reductase subunit M1: UREG_06803; ribonucleoside-diphosphate reductase subunit M2: UREG_04965.
2. dUDP <=> dUTP. ATP + dUDP <=> ADP + dUTP (R02331, EC 2.7.4.6). Catalysed by nucleoside-diphosphate kinase: UREG_03878.
3. dUTP => dUMP. dUTP + H2O <=> dUMP + Diphosphate (R02100, EC 3.6.1.23). Catalysed by dUTP diphosphatase: UREG_06723.
4. dUMP => dTMP. dUMP + 5,10-Methylenetetrahydrofolate <=> Dihydrofolate + dTMP (R02101, EC 2.1.1.45). Catalysed by thymidylate synthase: UREG_02640.
5. dTMP => dTDP. ATP + dTMP <=> ADP + dTDP (R02094, EC 2.7.4.9). Catalysed by dTMP kinase: UREG_03883.
6. dTDP <=> dTTP. ATP + dTDP <=> ADP + dTTP (R02093, EC 2.7.4.6). Catalysed by nucleoside-diphosphate kinase: UREG_03878.

## Pyrimidine ribonucleotide biosynthesis, UMP => UDP/UTP,CDP/CTP (module M00052, complete in this genome)
1. UMP <=> UDP. ATP + UMP <=> ADP + UDP (R00158, EC 2.7.4.14). Catalysed by UMP-CMP kinase: UREG_07786.
2. UDP <=> UTP. ATP + UDP <=> ADP + UTP (R00156, EC 2.7.4.6). Catalysed by nucleoside-diphosphate kinase: UREG_03878.
3. UTP => CTP. ATP + UTP + Ammonia <=> ADP + Orthophosphate + CTP (R00571, EC 6.3.4.2). Catalysed by CTP synthase: UREG_06218. Alternatively: ATP + UTP + L-Glutamine + H2O <=> ADP + Orthophosphate + CTP + L-Glutamate (R00573, EC 6.3.4.2). Catalysed by CTP synthase: UREG_06218.
4. CTP <=> CDP. ATP + CDP <=> ADP + CTP (R00570, EC 2.7.4.6). Catalysed by nucleoside-diphosphate kinase: UREG_03878.

## Deoxyribonucleotide biosynthesis, ADP/GDP/CDP/UDP => dATP/dGTP/dCTP/dUTP (module M00053, complete in this genome)
1. ADP => dADP. dADP + Thioredoxin disulfide + H2O <=> Thioredoxin + ADP (R02017, EC 1.17.4.1). Catalysed by ribonucleoside-diphosphate reductase subunit M1: UREG_06803; ribonucleoside-diphosphate reductase subunit M2: UREG_04965.
2. dADP => dATP. ATP + dADP <=> ADP + dATP (R01137, EC 2.7.4.6). Catalysed by nucleoside-diphosphate kinase: UREG_03878.
3. New starting compound: GDP => dGDP. dGDP + Thioredoxin disulfide + H2O <=> GDP + Thioredoxin (R02019, EC 1.17.4.1). Catalysed by ribonucleoside-diphosphate reductase subunit M1: UREG_06803; ribonucleoside-diphosphate reductase subunit M2: UREG_04965.
4. dGDP => dGTP. ATP + dGDP <=> ADP + dGTP (R01857, EC 2.7.4.6). Catalysed by nucleoside-diphosphate kinase: UREG_03878.
5. New starting compound: CDP => dCDP. dCDP + Thioredoxin disulfide + H2O <=> Thioredoxin + CDP (R02024, EC 1.17.4.1). Catalysed by ribonucleoside-diphosphate reductase subunit M1: UREG_06803; ribonucleoside-diphosphate reductase subunit M2: UREG_04965.
6. dCDP <=> dCTP. ATP + dCDP <=> ADP + dCTP (R02326, EC 2.7.4.6). Catalysed by nucleoside-diphosphate kinase: UREG_03878.
7. New starting compound: UDP => dUDP. Reaction R02018 (UREG_06803, UREG_04965), as in step 1 of module M00938.
8. dUDP <=> dUTP. Reaction R02331 (UREG_03878), as in step 2 of module M00938.

## De novo pyrimidine biosynthesis, glutamine (+ PRPP) => UMP (module M00051, partly present)
1. L-Glutamine => Carbamoyl phosphate. 2 ATP + L-Glutamine + HCO3- + H2O <=> 2 ADP + Orthophosphate + L-Glutamate + Carbamoyl phosphate (R00575, EC 6.3.5.5). Catalysed by carbamoyl-phosphate synthase large subunit: UREG_01493; carbamoyl-phosphate synthase small subunit: UREG_04319; carbamoyl-phosphate synthase / aspartate carbamoyltransferase: UREG_04713.
2. Carbamoyl phosphate => N-Carbamoyl-L-aspartate. Carbamoyl phosphate + L-Aspartate <=> Orthophosphate + N-Carbamoyl-L-aspartate (R01397, EC 2.1.3.2). Catalysed by carbamoyl-phosphate synthase / aspartate carbamoyltransferase: UREG_04713.
3. N-Carbamoyl-L-aspartate <=> (S)-Dihydroorotate. (S)-Dihydroorotate + H2O <=> N-Carbamoyl-L-aspartate (R01993, EC 3.5.2.3). Catalysed by dihydroorotase: UREG_02353.
4. (S)-Dihydroorotate <=> Orotate. (S)-Dihydroorotate + Quinone <=> Orotate + Hydroquinone (R01868, EC 1.3.5.2). Catalysed by dihydroorotate dehydrogenase: UREG_02237.
5. Orotate + 5-Phospho-alpha-D-ribose 1-diphosphate <=> Orotidine 5'-phosphate. Orotidine 5'-phosphate + Diphosphate <=> Orotate + 5-Phospho-alpha-D-ribose 1-diphosphate (R01870, EC 2.4.2.10). Catalysed by orotate phosphoribosyltransferase: UREG_02455.
6. Orotidine 5'-phosphate => UMP. Reaction R00965. No gene is listed for this step.

## Further reactions
* 3-Oxopropanoate => 3-Hydroxypropanoate. 3-Hydroxypropanoate + NADP+ <=> 3-Oxopropanoate + NADPH + H+ (R09289, EC 1.1.1.-). Catalysed by 3-hydroxy acid dehydrogenase / malonic semialdehyde reductase: UREG_00649.
* Uracil => UMP. UMP + Diphosphate <=> Uracil + 5-Phospho-alpha-D-ribose 1-diphosphate (R00966, EC 2.4.2.9). Catalysed by uracil phosphoribosyltransferase: UREG_04049, UREG_04802.
* Uracil <=> Pseudouridine 5'-phosphate. Uracil + D-Ribose 5-phosphate <=> Pseudouridine 5'-phosphate + H2O (R01055, EC 4.2.1.70). Catalysed by pseudouridylate synthase / pseudouridine kinase: UREG_00962.
* Uridine => Uracil. Uridine + H2O <=> Uracil + D-Ribose (R01080, EC 3.2.2.3). Catalysed by uridine nucleosidase: UREG_02020.
* UDP => UMP. UDP + H2O <=> UMP + Orthophosphate (R00155, EC 3.6.1.5). Catalysed by Golgi apyrase: UREG_00676.
* dUMP => dUDP. ATP + dUMP <=> ADP + dUDP (R02098, EC 2.7.4.9). Catalysed by dTMP kinase: UREG_03883.
* dUMP => Deoxyuridine. dUMP + H2O <=> Deoxyuridine + Orthophosphate (R02102, EC 3.1.3.89). Catalysed by 5'-deoxynucleotidase: UREG_02403.
* dTMP => Thymidine. dTMP + H2O <=> Thymidine + Orthophosphate (R01569, EC 3.1.3.89). Catalysed by 5'-deoxynucleotidase: UREG_02403.
* dTDP => dTMP. dTDP + H2O <=> dTMP + Orthophosphate (R02092, EC 3.6.1.5). Catalysed by Golgi apyrase: UREG_00676.
* dTTP => dTDP. dTTP + H2O <=> dTDP + Orthophosphate (R02095, EC 3.6.1.5). Catalysed by Golgi apyrase: UREG_00676.
* dTTP => dTMP. dTTP + H2O <=> dTMP + Diphosphate (R11323, EC 3.6.1.-). Catalysed by nucleoside triphosphate pyrophosphatase: UREG_02834.
* UTP => UDP. UTP + H2O <=> UDP + Orthophosphate (R00159, EC 3.6.1.5). Catalysed by Golgi apyrase: UREG_00676.
* UTP => UMP. UTP + H2O <=> UMP + Diphosphate (R00662, EC 3.6.1.-). Catalysed by nucleoside triphosphate pyrophosphatase: UREG_02834.
* CTP => CMP. CTP + H2O <=> CMP + Diphosphate (R00515, EC 3.6.1.-). Catalysed by nucleoside triphosphate pyrophosphatase: UREG_02834.
* CMP <=> CDP. ATP + CMP <=> ADP + CDP (R00512, EC 2.7.4.14). Catalysed by UMP-CMP kinase: UREG_07786.
* CDP => CMP. CDP + H2O <=> CMP + Orthophosphate (R00514, EC 3.6.1.5). Catalysed by Golgi apyrase: UREG_00676.
* dCMP => Deoxycytidine. dCMP + H2O <=> Deoxycytidine + Orthophosphate (R01664, EC 3.1.3.89). Catalysed by 5'-deoxynucleotidase: UREG_02403.
* dCMP <=> dCDP. ATP + dCMP <=> ADP + dCDP (R01665, EC 2.7.4.14). Catalysed by UMP-CMP kinase: UREG_07786.
* 2'-Deoxy-5-hydroxymethylcytidine-5'-diphosphate => 2'-Deoxy-5-hydroxymethylcytidine-5'-triphosphate. 2'-Deoxy-5-hydroxymethylcytidine-5'-diphosphate + ATP <=> 2'-Deoxy-5-hydroxymethylcytidine-5'-triphosphate + ADP (R00139, EC 2.7.4.6). Catalysed by nucleoside-diphosphate kinase: UREG_03878.
* Deoxycytidine => Deoxyuridine. Deoxycytidine + H2O <=> Deoxyuridine + Ammonia (R02485, EC 3.5.4.5). Catalysed by cytidine deaminase: UREG_01432.
* Cytidine => Uridine. Cytidine + H2O <=> Uridine + Ammonia (R01878, EC 3.5.4.5). Catalysed by cytidine deaminase: UREG_01432.
* CTP => CDP. CTP + H2O <=> CDP + Orthophosphate (R00569, EC 3.6.1.5). Catalysed by Golgi apyrase: UREG_00676.
* Pseudouridine => Pseudouridine 5'-phosphate. ATP + Pseudouridine <=> ADP + Pseudouridine 5'-phosphate (R03315, EC 2.7.1.83). Catalysed by pseudouridylate synthase / pseudouridine kinase: UREG_00962.

## Modules complete in this genome
* Pyrimidine ribonucleotide biosynthesis, UMP => UDP/UTP,CDP/CTP (M00052)
* Deoxyribonucleotide biosynthesis, ADP/GDP/CDP/UDP => dATP/dGTP/dCTP/dUTP (M00053)
* Pyrimidine deoxyribonucleotide biosynthesis, UDP => dTTP (M00938)
